Gibberellin signaling

Organism: Prunus avium
Source: Plant Reactome R-PAV-5679411; GO: gibberellin mediated signaling pathway (GO:0010476)

Inferred computationally, by protein orthology, from the curated rice pathway; names of forms and residue numbers follow that pathway's proteins.

Parent pathway: Hormone signaling, transport, and metabolism

Steps (the source gives no order; links and order are inferred where one step's product is used by another):

Reaction 1: GID1 binds GA4
GA4 [cytosol] + Homologues of GID1 (LOC_Os05g33730) [cytosol] → GA-GID1 complex [nucleoplasm]
Where:
  GA4 = gibberellin A4
  Homologues of GID1 (LOC_Os05g33730) = any of Pav_sc0000700.1_g870.1.mk, LOC110761794
  GA-GID1 complex = complex of GA4, Homologues of GID1 (LOC_Os05g33730)
Leads to: step 3, step 2

Reaction 2: Transport of GA-GID1 complex to nucleus
GA-GID1 complex → GA-GID1 complex
Location: nucleoplasm
Leads to: step 3

Reaction 3: GA-GID1 complex binds SLR1/DELLA like
GA-GID1 complex + LOC110751454 → GID1-GA-DELLA complex
Location: nucleoplasm
Where:
  GID1-GA-DELLA complex = complex of GA-GID1 complex, LOC110751454

Reaction 4: GID1-GA-DELLA/SLR1/GID2 polyubiquitination and degradation
GID1-GA-DELLA/SLR1/ GID2 [nucleoplasm] → polyubquitination and proteosomal degradation of DELLA/SLR1
Where:
  GID1-GA-DELLA/SLR1/ GID2 = complex of GID1-GA-DELLA complex, Ghost homologue of GID 2 (LOC_Os02g36974)

Reaction 5: IDD-like-regulated transcription
IDD like → IDD induced transcription
Location: nucleoplasm
Positive regulators: LOC110751454
Where:
  IDD like = any of IDD11, LOC110772304, Homologues of IDD like (LOC_Os04g47860), Homologues of IDD like (LOC_Os08g36390)
  Homologues of IDD like (LOC_Os04g47860) = any of Pav_sc0000893.1_g1240.1.mk, LOC110762743
  Homologues of IDD like (LOC_Os08g36390) = any of SGR5, LOC110746596

Reaction 6: PIF-like-regulated transcription
Pav_sc0001215.1_g160.1.mk → PIF regulated transcription
Location: nucleoplasm

Reaction 7: BZR/BES-regulated transcription
BZR/BES → BZR regulated transcription
Location: nucleoplasm
Inhibitors (-): LOC110751454
Where:
  BZR/BES = any of Homologues of BES like (LOC_Os07g39220), Pav_sc0000584.1_g690.1.mk
  Homologues of BES like (LOC_Os07g39220) = any of Pav_sc0000617.1_g060.1.mk, LOC110772284

Participating genes (13): IDD11, LOC110746596, LOC110751454, LOC110761794, LOC110762743, LOC110772284, LOC110772304, Pav_sc0000584.1_g690.1.mk, Pav_sc0000617.1_g060.1.mk, Pav_sc0000700.1_g870.1.mk, Pav_sc0000893.1_g1240.1.mk, Pav_sc0001215.1_g160.1.mk, SGR5